# RNA processing > pre-mRNA splicing > spliceosome assembly and disassembly > RNA helicase activities > RNA helicase (Brr2)

Organism: Prasinoderma coloniale
Source: MapMan bin assignment (PLAZA 5.0)

Genes assigned to this bin (2):
- PRCOL_00000726
- PRCOL_00003356

Identifier: 16.2.7.1.4
Parent bin: RNA processing > pre-mRNA splicing > spliceosome assembly and disassembly > RNA helicase activities
